# Nutrient uptake > sulfur assimilation > sulfate assimilation

Organism: Tarenaya hassleriana
Source: MapMan bin assignment (PLAZA 5.0)

Nutrient uptake > sulfur assimilation > sulfate assimilation > ATP sulfurylase (APS) (6):
- THA.LOC104801107
- THA.LOC104804720
- THA.LOC104805012
- THA.LOC104808578
- THA.LOC104811388
- THA.LOC104824680

Nutrient uptake > sulfur assimilation > sulfate assimilation > adenosine phosphosulfate kinase (APK) (5):
THA.LOC104807216, THA.LOC104819529, THA.LOC104820774, THA.LOC104821201, THA.LOC104824878

Nutrient uptake > sulfur assimilation > sulfate assimilation > (phospho)adenosine phosphosulfate reductase (APR) (3):
THA.LOC104818752, THA.LOC104806307, THA.LOC104809496

Nutrient uptake > sulfur assimilation > sulfate assimilation > Fd-dependent sulfite reductase (SIR) (1):
THA.LOC104816457

Identifier: 25.2.1
Parent bin: Nutrient uptake > sulfur assimilation
Child terms with annotated genes: Nutrient uptake > sulfur assimilation > sulfate assimilation > ATP sulfurylase (APS) (6); Nutrient uptake > sulfur assimilation > sulfate assimilation > adenosine phosphosulfate kinase (APK) (5); Nutrient uptake > sulfur assimilation > sulfate assimilation > (phospho)adenosine phosphosulfate reductase (APR) (3); Nutrient uptake > sulfur assimilation > sulfate assimilation > Fd-dependent sulfite reductase (SIR) (1)
